Hydrogen sulfide biosynthesis in Methylocella silvestris BL2

Class: Sulfur metabolism. Proteins placed by automatic annotation (unreviewed entries).

Sub-pathway: sulfite from sulfate
Step 1 of 3: sulfate adenylyltransferase (EC 2.7.7.4). Genes: cysD (Msil_1779, B8ELU4)
  sulfate + ATP + H(+) = adenosine 5'-phosphosulfate + diphosphate [RHEA:18133]
Step 1 of 3: sulfate adenylyltransferase (EC 2.7.7.4); adenylyl-sulfate kinase (EC 2.7.1.25). Genes: cysN (Msil_1780, B8ELU5)
  sulfate + ATP + H(+) = adenosine 5'-phosphosulfate + diphosphate [RHEA:18133]
  adenosine 5'-phosphosulfate + ATP = 3'-phosphoadenylyl sulfate + ADP + H(+) [RHEA:24152]

Sub-pathway: hydrogen sulfide from sulfite (NADPH route)
Step 1 of 1: assimilatory sulfite reductase (NADPH) (EC 1.8.1.2). Genes: Msil_2427 (B8EKI6)
  hydrogen sulfide + 3 NADP(+) + 3 H2O = sulfite + 3 NADPH + 4 H(+) [RHEA:13801]
